# Corynebacterium diphtheriae NCTC7838

Carbohydrate-active enzymes of this genome, by CAZy family (locus or protein name [GenBank protein]).
Taxonomy ID: 1717
Lineage: cellular organisms; Bacteria; Bacillati; Actinomycetota; Actinomycetes; Mycobacteriales; Corynebacteriaceae; Corynebacterium
Glycoside Hydrolases (GH) in 22 proteins; GlycosylTransferases (GT) in 25 proteins; Carbohydrate Esterases (CE) in 6 proteins; Carbohydrate-Binding Modules (CBM) in 4 proteins

GH3 (1): NCTC7838_01997 (NagZ) [VEJ64719.1]
GH13 (4): NCTC7838_00325 (Mall_2) [VEJ63104.1]; NCTC7838_00324 (Mall_1) [VEJ63103.1]; NCTC7838_02223 (fragment) [VEJ64937.1]; NCTC7838_00842 (GlgE) [VEJ63608.1]
GH13+CBM48+GH13 (1): NCTC7838_00151 (PulA) [VEJ62934.1]
GH18 (1): NCTC7838_02015 (Endof2) (fragment) [VEJ64737.1]
GH25 (1): NCTC7838_02114 (AcM) [VEJ64833.1]
GH32 (1): NCTC7838_00764 (SacC) [VEJ63531.1]
GH33 (2): NCTC7838_00130 (NanI) [VEJ62914.1]; NCTC7838_00336 (NanH) [VEJ63114.1]
GH76 (1): NCTC7838_01922 [VEJ64648.1]
GH77 (1): NCTC7838_01542 (MalQ) [VEJ64284.1]
GH183 (1): NCTC7838_01865 [VEJ64591.1]
GHnc (5): NCTC7838_00650 (RpfB) [VEJ63422.1]; NCTC7838_00575 (RpfA) [VEJ63348.1]; NCTC7838_00688 [VEJ63458.1]; NCTC7838_01930 (RpfC) [VEJ64656.1]; NCTC7838_00593 [VEJ63366.1]
GT2 (4): NCTC7838_01014 (Ppm1) [VEJ63771.1]; NCTC7838_00476 (WbbL) [VEJ63254.1]; NCTC7838_02026 (GlfT) [VEJ64748.1]; NCTC7838_02326 (Glft1) [VEJ65038.1]
GT4 (6): NCTC7838_00216 (PimB) [VEJ62999.1]; NCTC7838_02003 [VEJ64725.1]; NCTC7838_01444 (Pimb') [VEJ64190.1]; NCTC7838_01187 (PimA) [VEJ63943.1]; NCTC7838_00766 (GlgA) [VEJ63533.1]; NCTC7838_00181 (MshA) [VEJ62964.1]
GT20 (1): NCTC7838_01799 (OtsA) [VEJ64525.1]
GT28 (1): NCTC7838_01421 (MurG) [VEJ64168.1]
GT35 (1): NCTC7838_01374 (GlgP) [VEJ64122.1]
GT39 (1): NCTC7838_00644 (fragment) [VEJ63416.1]
GT51 (2): NCTC7838_02102 (Pbp1A) [VEJ64821.1]; NCTC7838_00096 (Pbp1B) [VEJ62881.1]
GT53 (1): NCTC7838_02317 (EmbC) [VEJ65029.1]
GT81 (1): NCTC7838_00760 (CrtQ) [VEJ63527.1]
GT85 (1): NCTC7838_02318 (AftA) [VEJ65030.1]
GT87 (2): NCTC7838_02069 [VEJ64791.1]; NCTC7838_01885 (PimE) [VEJ64611.1]
GT89 (1): NCTC7838_02023 (AftB) [VEJ64745.1]
GT119 (2): NCTC7838_01422 (Ftsw2) [VEJ64169.1]; NCTC7838_02249 (Ftsw1) [VEJ64962.1]
GTnc (1): NCTC7838_00073 [VEJ62859.1]
CE1 (2): NCTC7838_02021 (CmtC) [VEJ64743.1]; NCTC7838_02022 (CmtB) [VEJ64744.1]
CE4 (1): NCTC7838_00023 (PdaA) [VEJ62812.1]
CE9 (1): NCTC7838_00312 (NagA) [VEJ63091.1]
CE14 (2): NCTC7838_00746 (MshB) [VEJ63513.1]; NCTC7838_00701 (McA) [VEJ63470.1]
CBM48+GH13 (3): NCTC7838_00841 (GlgB) [VEJ63607.1]; NCTC7838_01394 (Glgx_1) [VEJ64142.1]; NCTC7838_00673 (AmyX) [VEJ63444.1]